N-acetylneuraminate degradation in Streptococcus minor

Class: Amino-sugar metabolism. Proteins placed by automatic annotation (unreviewed entries).

Sub-pathway: D-fructose 6-phosphate from N-acetylneuraminate
Step 3 of 5: N-acylglucosamine-6-phosphate 2-epimerase (EC 5.1.3.9). Genes: nanE (EII38_02980, A0A3P1VGE3)
  an N-acyl-D-glucosamine 6-phosphate = an N-acyl-D-mannosamine 6-phosphate [RHEA:23932]
Step 5 of 5: glucosamine-6-phosphate deaminase (EC 3.5.99.6). Genes: nagB (EII38_02605, A0A3P1VG15)
  alpha-D-glucosamine 6-phosphate + H2O = beta-D-fructose 6-phosphate + NH4(+) [RHEA:12172]
